MapMan bin: Lipid metabolism > cytoplasmic lipid droplet-associated activities > associated factor *(OBAP)
Species: Solanum tuberosum
Database: MapMan bin assignment (Mercator4 v7, UniTato)
Identifier: 5.7.8
Parent bin: Lipid metabolism > cytoplasmic lipid droplet-associated activities

Genes assigned to this bin (4):
- Soltu.DM.02G014830
- Soltu.DM.02G014840
- Soltu.DM.03G001060
- Soltu.DM.09G031240
